(R)-pantothenate biosynthesis in Lichtheimia corymbifera JMRC:FSU:9682

Class: Cofactor biosynthesis. Proteins placed by automatic annotation (unreviewed entries).

Sub-pathway: (R)-pantoate from 3-methyl-2-oxobutanoate
Step 1 of 2: 3-methyl-2-oxobutanoate hydroxymethyltransferase (EC 2.1.2.11). Genes: LCOR_04044.1 (A0A068RSK7)
  (6R)-5,10-methylene-5,6,7,8-tetrahydrofolate + 3-methyl-2-oxobutanoate + H2O = 2-dehydropantoate + (6S)-5,6,7,8-tetrahydrofolate [RHEA:11824]

Sub-pathway: (R)-pantothenate from (R)-pantoate and beta-alanine
Step 1 of 1: pantoate--beta-alanine ligase (AMP-forming) (EC 6.3.2.1). Genes: LCOR_02543.1 (A0A068RMJ8)
  (R)-pantoate + beta-alanine + ATP = (R)-pantothenate + AMP + diphosphate + H(+) [RHEA:10912]
